AGORA2 Lachnospiraceae nov ERR2221151: Vitamin B2 metabolism
Organism: Lachnospiraceae nov ERR2221151
10 reactions and 11 genes.
Reactions are grouped by the subsystem they have in other AGORA2 strains.

1. 3,4-Dihydroxy-2-butanone-4-phosphate synthase, EC 4.1.99.12
   D-ribulose 5-phosphate(2-) → 3,4-dihydroxy-2-butanone 4-phosphate + Formate + H+  (cytoplasm)
   Genes: ERR2221151.contigs.RAST.CDS.3553 and ERR2221151.contigs.RAST.CDS.3553

2. riboflavin synthase, EC 2.5.1.9
   4-(1-D-Ribitylamino)-5-aminouracil + 3,4-dihydroxy-2-butanone 4-phosphate → 6,7-Dimethyl-8-(1-D-ribityl)lumazine + 2 H2O + phosphate  (cytoplasm)
   Genes: ERR2221151.contigs.RAST.CDS.3554

3. riboflavin synthase, EC 2.5.1.9
   2 6,7-Dimethyl-8-(1-D-ribityl)lumazine → 4-(1-D-Ribitylamino)-5-aminouracil + Riboflavin  (cytoplasm)
   Genes: ERR2221151.contigs.RAST.CDS.3552

4. Riboflavin Kinase, EC 2.7.1.26
   ATP + Riboflavin → ADP + FMN + H+  (cytoplasm)
   Genes: ERR2221151.contigs.RAST.CDS.381 and ERR2221151.contigs.RAST.CDS.381

5. FMN Adenylyltransferase, EC 2.7.7.2
   ATP + FMN + H+ → FAD + Diphosphate  (cytoplasm)
   Genes: ERR2221151.contigs.RAST.CDS.381 and ERR2221151.contigs.RAST.CDS.381

6. GTP cyclohydrolase II, EC 3.5.4.25
   GTP + 3 H2O → 2,5-Diamino-6-hydroxy-4-(5-phosphoribosylamino)-pyrimidine + Formate + 2 H+ + Diphosphate  (cytoplasm)
   Genes: ERR2221151.contigs.RAST.CDS.3553

7. diaminohydroxyphosphoribosylaminopyrimidine deaminase, EC 3.5.4.26
   2,5-Diamino-6-hydroxy-4-(5-phosphoribosylamino)-pyrimidine + H2O + H+ → 5-Amino-6-(5-phosphoribosylamino)uracil + Ammonium  (cytoplasm)
   Genes: ERR2221151.contigs.RAST.CDS.3551 and ERR2221151.contigs.RAST.CDS.3551

8. 5-amino-6-(5-phosphoribosylamino)uracil reductase, EC 1.1.1.193
   5-Amino-6-(5-phosphoribosylamino)uracil + H+ + NADPH → 5-Amino-6-(5-phosphoribitylamino)uracil + NADP+  (cytoplasm)
   Genes: ERR2221151.contigs.RAST.CDS.3551

9. GTP diphosphokinase, EC 2.7.6.5
   ATP + GTP → AMP + Guanosine 3-diphosphate 5-triphosphate + H+  (cytoplasm)
   Genes: ERR2221151.contigs.RAST.CDS.972 or ERR2221151.contigs.RAST.CDS.3301 or ERR2221151.contigs.RAST.CDS.403 or ERR2221151.contigs.RAST.CDS.2132 or ERR2221151.contigs.RAST.CDS.897

10. 5-Nucleotidase (dTMP), EC 3.1.3.35, 3.1.3.5, 3.1.3.89
   H2O + NMN → phosphate + N-Ribosylnicotinamide  (cytoplasm)
   Genes: ERR2221151.contigs.RAST.CDS.1649

Genes: ERR2221151.contigs.RAST.CDS.3551, ERR2221151.contigs.RAST.CDS.3553, ERR2221151.contigs.RAST.CDS.381, ERR2221151.contigs.RAST.CDS.972, ERR2221151.contigs.RAST.CDS.3301, ERR2221151.contigs.RAST.CDS.403, ERR2221151.contigs.RAST.CDS.2132, ERR2221151.contigs.RAST.CDS.897, ERR2221151.contigs.RAST.CDS.1649, ERR2221151.contigs.RAST.CDS.3554, ERR2221151.contigs.RAST.CDS.3552